Organism: Utricularia gibba
Source: MapMan bin assignment (PLAZA 5.0)

Helicase activities (10):
unitig_578.g16563, unitig_8.g5051, unitig_8.g3447, unitig_8.g2956, unitig_46.g17896, unitig_60.g25791, unitig_749.g14266, unitig_744.g24418, unitig_26.g9847, unitig_8.g3181

Factor (1):
unitig_8.g3035

Intron-Lariat (ILS) complex (3):
unitig_0.g287, unitig_22.g6876, unitig_21.g20691

MapMan bin: RNA processing > pre-mRNA splicing > spliceosome assembly and disassembly
Identifier: 16.2.7
Parent bin: RNA processing > pre-mRNA splicing
Child terms with annotated genes: RNA processing > pre-mRNA splicing > spliceosome assembly and disassembly > RNA helicase activities (10); RNA processing > pre-mRNA splicing > spliceosome assembly and disassembly > assembly factor (GEMIN2) (1); RNA processing > pre-mRNA splicing > spliceosome assembly and disassembly > Intron-Lariat Spliceosome (ILS) complex (3)
